1-deoxy-D-xylulose 5-phosphate biosynthesis in Desulfofundulus australicus DSM 11792

Class: Metabolic intermediate biosynthesis. Proteins placed by automatic annotation (unreviewed entries).

Sub-pathway: 1-deoxy-D-xylulose 5-phosphate from D-glyceraldehyde 3-phosphate and pyruvate
Step 1 of 1: 1-deoxy-D-xylulose-5-phosphate synthase (EC 2.2.1.7). Genes: dxs (SAMN02745218_01895, A0A1M5AH68)
  D-glyceraldehyde 3-phosphate + pyruvate + H(+) = 1-deoxy-D-xylulose 5-phosphate + CO2 [RHEA:12605]
